Phosphatidylglycerol biosynthesis in Pseudomonas berkeleyensis

Class: Phospholipid metabolism. Proteins placed by automatic annotation (unreviewed entries).

Sub-pathway: phosphatidylglycerol from CDP-diacylglycerol
Step 2 of 2: phosphatidylglycerophosphatase (EC 3.1.3.27). Genes: HS968_21875 (A0A7G5DLM3)
  a 1,2-diacyl-sn-glycero-3-phospho-(1'-sn-glycero-3'-phosphate) + H2O = a 1,2-diacyl-sn-glycero-3-phospho-(1'-sn-glycerol) + phosphate [RHEA:33751]
